L-tryptophan degradation via kynurenine pathway in Anser cygnoides

Class: Amino-acid degradation. Proteins placed by automatic annotation (unreviewed entries).

Sub-pathway: L-kynurenine from L-tryptophan
Step 1 of 2: tryptophan 2,3-dioxygenase (EC 1.13.11.11). Genes: TDO2 (A0A8B9DR50)
  L-tryptophan + O2 = N-formyl-L-kynurenine [RHEA:24536]
